Spermidine biosynthesis in Neoroseomonas marina

Class: Amine and polyamine biosynthesis. Proteins placed by automatic annotation (unreviewed entries).

Sub-pathway: spermidine from putrescine
Step 1 of 1: spermidine synthase (EC 2.5.1.16). Genes: speE (GWK16_10725, A0A848EDY6)
  S-adenosyl 3-(methylsulfanyl)propylamine + putrescine = S-methyl-5'-thioadenosine + spermidine + H(+) [RHEA:12721]
Step 1 of 1: spermidine synthase (EC 2.5.1.16); thermospermine synthase (EC 2.5.1.79). Genes: speE (GWK16_03240, A0A848EAD7)
  S-adenosyl 3-(methylsulfanyl)propylamine + putrescine = S-methyl-5'-thioadenosine + spermidine + H(+) [RHEA:12721]
  S-adenosyl 3-(methylsulfanyl)propylamine + spermidine = thermospermine + S-methyl-5'-thioadenosine + H(+) [RHEA:30515]
